# Lipid metabolism > fatty acid biosynthesis > citrate shuttle > mitochondrial dicarboxylate transporter

Organism: Schrenkiella parvula
Source: MapMan bin assignment (PLAZA 5.0)

Genes assigned to this bin (1):
- Sp6g24630

Identifier: 5.1.1.1
Parent bin: Lipid metabolism > fatty acid biosynthesis > citrate shuttle
